# Neisseria meningitidis B6116/77

Carbohydrate-active enzymes of this genome, by CAZy family (locus or protein name [GenBank protein]).
Taxonomy ID: 487
Lineage: cellular organisms; Bacteria; Pseudomonadati; Pseudomonadota; Betaproteobacteria; Neisseriales; Neisseriaceae; Neisseria
Glycoside Hydrolases (GH) in 9 proteins; GlycosylTransferases (GT) in 21 proteins; Carbohydrate Esterases (CE) in 1 proteins; Carbohydrate-Binding Modules (CBM) in 3 proteins

GH3
  B6116_00869 (NagZ) [AKM90363.1]
GH23
  B6116_01795 [AKM91256.1]
  B6116_00182 (SlT) [AKM89717.1]
GH23+CBM50+CBM50
  B6116_01630 (MltD) [AKM91100.1]
GH65
  B6116_00055 (KojP) [AKM89599.1]
GH102
  B6116_00439 (MltA) [AKM89960.1]
GH103
  B6116_01614 (MltB) [AKM91084.1]
GH108
  B6116_01398 [AKM90880.1]
GHnc
  B6116_00673 [AKM90174.1]
GT2
  B6116_00161 (KfoC) [AKM89696.1]
  B6116_00967 (fragment) [AKM90461.1]
  B6116_02024 (SunS) [AKM91467.1]
  B6116_00966 (fragment) [AKM90460.1]
GT4
  B6116_00277 (MfpsA) [AKM89803.1]
  B6116_02025 (MshA) [AKM91468.1]
  B6116_01188 (fragment) [AKM90677.1]
  B6116_01187 (PimB) (fragment) [AKM90676.1]
GT9
  B6116_01850 (RfaF) [AKM91311.1]
  B6116_00399 (RfaC) [AKM89921.1]
GT19
  B6116_00598 (LpxB) [AKM90107.1]
GT25
  B6116_00160 (Lex1_2) [AKM89695.1]
  B6116_00158 (Lex1_1) [AKM89693.1]
GT28
  B6116_00022 (MurG) [AKM89568.1]
GT30
  B6116_00418 (WaaA) [AKM89939.1]
GT38
  B6116_00482 [AKM89998.1]
GT51
  B6116_00814 (MrcA) [AKM90309.1]
  B6116_00084 (PbpD) [AKM89628.1]
GT52
  B6116_01296 (LsT) [AKM90778.1]
GT107+GT107
  B6116_00488 [AKM90004.1]
GT119
  B6116_00023 (FtsW) [AKM89569.1]
CE11
  B6116_00429 (LpxC) [AKM89950.1]
CBM50
  B6116_00507 [AKM90021.1]
CBM50+CBM50
  B6116_01815 (NlpD) [AKM91276.1]